Glycolysis in endosymbiont of Escarpia spicata

Class: Carbohydrate degradation. Proteins placed by automatic annotation (unreviewed entries).

Sub-pathway: D-glyceraldehyde 3-phosphate and glycerone phosphate from D-glucose
Step 2 of 4: glucose-6-phosphate isomerase (EC 5.3.1.9). Genes: pgi (DIZ78_02110, A0A370DUZ2)
  alpha-D-glucose 6-phosphate = beta-D-fructose 6-phosphate [RHEA:11816]
Step 3 of 4: diphosphate--fructose-6-phosphate 1-phosphotransferase (EC 2.7.1.90). Genes: pfp (DIZ78_15000, A0A370DEG5)
  beta-D-fructose 6-phosphate + diphosphate = beta-D-fructose 1,6-bisphosphate + phosphate + H(+) [RHEA:13613]
Step 4 of 4: fructose-bisphosphate aldolase (EC 4.1.2.13). Genes: DIZ78_15560 (A0A370DAE5), DIZ78_04880 (A0A370DS33)
  beta-D-fructose 1,6-bisphosphate = D-glyceraldehyde 3-phosphate + dihydroxyacetone phosphate [RHEA:14729]

Sub-pathway: D-glyceraldehyde 3-phosphate from glycerone phosphate
Step 1 of 1: triose-phosphate isomerase (EC 5.3.1.1). Genes: tpiA (DIZ78_06185, A0A370DSD8)
  D-glyceraldehyde 3-phosphate = dihydroxyacetone phosphate [RHEA:18585]

Sub-pathway: pyruvate from D-glyceraldehyde 3-phosphate
Step 2 of 5: phosphoglycerate kinase (EC 2.7.2.3). Genes: pgk (DIZ78_04890, A0A370DS07)
  (2R)-3-phosphoglycerate + ATP = (2R)-3-phospho-glyceroyl phosphate + ADP [RHEA:14801]
Step 3 of 5: phosphoglycerate mutase (2,3-diphosphoglycerate-dependent) (EC 5.4.2.11); phosphoglycerate mutase (2,3-diphosphoglycerate-independent) (EC 5.4.2.12). Genes: gpmI (DIZ78_15455, A0A370DG89)
  (2R)-2-phosphoglycerate = (2R)-3-phosphoglycerate [RHEA:15901]
Step 4 of 5: phosphopyruvate hydratase (EC 4.2.1.11). Genes: eno (DIZ78_02810, A0A370DR03)
  (2R)-2-phosphoglycerate = phosphoenolpyruvate + H2O [RHEA:10164]
Step 5 of 5: pyruvate kinase (EC 2.7.1.40). Genes: pyk (DIZ78_17010, A0A370DB46), pyk (DIZ78_04885, A0A370DT34)
  pyruvate + ATP = phosphoenolpyruvate + ADP + H(+) [RHEA:18157]

Not placed at a step:
Other members. Genes: DIZ78_17870 (A0A370D8U1)
